A KEGG organism pathway
Organism: Virgibacillus pantothenticus (Prokaryotes > Bacteria > Bacilli > Virgibacillus)
Derived from the reference map by orthology, which does not show that the pathway is active here.

Genes:
* fliE (KBP50_09795): flagellar hook-basal body complex protein FliE [K02408]
* fliF (KBP50_09790): flagellar M-ring protein FliF [K02409]
* fliG (KBP50_09785): flagellar motor switch protein FliG [K02410]
* fliH (KBP50_09780): flagellar assembly protein FliH [K02411]
* fliI (KBP50_09775): flagellar protein export ATPase FliI [K02412; EC 7.4.2.8]
* fliJ (KBP50_09770): flagellar export protein FliJ [K02413]
* KBP50_09760: flagellar hook-length control protein FliK [K02414]
* fliL (KBP50_09740): flagellar basal body-associated protein FliL [K02415]
* fliM (KBP50_09735): flagellar motor switch protein FliM [K02416]
* fliY (KBP50_09730): flagellar motor switch phosphatase FliY [K02417]
* KBP50_09720: flagellar biosynthetic protein FliO [K02418]
* fliP (KBP50_09715): flagellar type III secretion system pore protein FliP [K02419]
* fliQ (KBP50_09710): flagellar biosynthesis protein FliQ [K02420]
* fliR (KBP50_09705): flagellar type III secretion system protein FliR [K02421]
* flhA (KBP50_09695): flagellar biosynthesis protein FlhA [K02400]
* flhB (KBP50_09700): flagellar biosynthesis protein FlhB [K02401]
* flgB (KBP50_09805): flagellar basal body rod protein FlgB [K02387]
* flgC (KBP50_09800): flagellar basal body rod protein FlgC [K02388]
* flgD (KBP50_09755): flagellar hook assembly protein FlgD [K02389]
* flgG (KBP50_09750): flagellar basal body rod protein FlgG [K02390]
* KBP50_19690: flagellar hook-basal body protein [K02391]
* KBP50_19685: flagellar hook-basal body protein [K02392]
* flgK (KBP50_12125): flagellar hook-associated protein FlgK [K02396]
* flgL (KBP50_12120): flagellar hook-associated protein FlgL [K02397]
* KBP50_17610: flagellin [K02406]
* KBP50_12095: flagellar hook-associated protein 2 [K02407]
* fliS (KBP50_12090): flagellar export chaperone FliS [K02422]
* KBP50_12085: flagellar protein FliT [K02423]
* motP (KBP50_06015): flagellar motor protein MotP [K02556]
* motB (KBP50_06020): flagellar motor protein MotB [K02557]
* flgM (KBP50_12135): flagellar biosynthesis anti-sigma factor FlgM [K02398]
* KBP50_03360: transporter substrate-binding domain-containing protein [K02424]
* rpoD (KBP50_07800): RNA polymerase sigma factor RpoD [K03086]
* rpoN (KBP50_11840): RNA polymerase factor sigma-54 [K03092]
* KBP50_09655: FliA/WhiG family RNA polymerase sigma factor [K02405]

The pathway described above: Flagellar assembly - Virgibacillus pantothenticus
KEGG pathway vpt02040
Class: Cellular Processes > Cell motility
